Rhodobacter sphaeroides 2.4.1: enzymatic reactions outside pathways, EC 1.7

Source: GCF_000012905Cyc

Reactions:
- nitrite + H2O + NAD+ <=> H+ + nitrate + NADH (EC 1.7.1.1; NITRATE-REDUCTASE-NADH-RXN)
   enzyme: nitrate reductase catalytic subunit, encoded by napA (RSP_4116)
- 2 nitric oxide [out] + 2 H+ [out] + 2 reduced c-type cytochrome [out] => H2O [out] + nitrous oxide [out] + 2 oxidized c-type cytochrome [out] (EC 1.7.2.5; NITRIC-OXIDE-REDUCTASE-RXN)
   enzyme: NorQ protein required for nitric oxide reductase activity, encoded by norQ (RSP_0322)
   enzyme: nitric oxide reductase, NorB subunit apoprotein, encoded by norB (RSP_0323)
   enzyme: NorD Nitric oxide reductase activation protein, encoded by norD (RSP_0321)
   enzyme: nitric oxide reductase, NorC subunit apoprotein, encoded by norC (RSP_0324)
- trimethylamine N-oxide + 2 reduced TorY protein + 3 H+ => trimethylamine + 2 oxidized TorY protein + H2O (EC 1.7.2.3; RXN-19619)
   enzyme: DMSO/TMAO-reductase, encoded by dorA (RSP_3048)
- nitrate + NAD(P)H + H+ => nitrite + H2O + NAD(P)+ (EC 1.7.1.2; NITRATE-REDUCTASE-NADPORNOPH-RXN)
   enzyme: nitrate reductase catalytic subunit, encoded by napA (RSP_4116)
- trimethylamine N-oxide + 2 reduced c-type cytochrome + 3 H+ => trimethylamine + 2 oxidized c-type cytochrome + H2O (EC 1.7.2.3; 1.7.2.3-RXN)
   enzyme: DMSO/TMAO-reductase, encoded by dorA (RSP_3048)
- a ubiquinol + nitrate [out] => a ubiquinone + nitrite [out] + H2O [out] (EC 1.7.5.1; RXN0-6369)
   enzyme: nitrate reductase catalytic subunit, encoded by napA (RSP_4116)
- a menaquinol + nitrate [out] => a menaquinone + nitrite [out] + H2O [out] (EC 1.7.5.1; RXN-16471)
   enzyme: nitrate reductase catalytic subunit, encoded by napA (RSP_4116)
- trimethylamine N-oxide + 2 reduced TorC protein + 3 H+ => trimethylamine + 2 oxidized TorC protein + H2O (EC 1.7.2.3; RXN-19618)
   enzyme: DMSO/TMAO-reductase, encoded by dorA (RSP_3048)
- an electron-transfer quinol + nitrate [in] => an electron-transfer quinone + nitrite [in] + H2O [in] (EC 1.7.5.1; RXN-11236)
   enzyme: nitrate reductase catalytic subunit, encoded by napA (RSP_4116)
- nitrate + 2 reduced ferredoxin [iron-sulfur] cluster + 2 H+ => nitrite + 2 oxidized ferredoxin [iron-sulfur] cluster + H2O (EC 1.7.7.2; 1.7.7.2-RXN)
   enzyme: nitrate reductase catalytic subunit, encoded by napA (RSP_4116)
